A KEGG organism pathway
Organism: Paenisporosarcina cavernae (Prokaryotes > Bacteria > Bacilli > Paenisporosarcina)
The steps and any description are KEGG's general ones. This genome's genes are matched to them by orthology.
Only part of this genome's gene assignments is listed here.

## Reactions
  L-Asparagine => L-Aspartate. L-Asparagine + H2O <=> L-Aspartate + Ammonia (R00485, EC 3.5.1.1). Catalysed by L-asparaginase: D3873_05535.

Name of this pathway: Cyanoamino acid metabolism - Paenisporosarcina cavernae
KEGG pathway paek00460
Class: Metabolism > Metabolism of other amino acids
